Sulfur relay system - Vibrio sp. EJY3
KEGG pathway vej04122
Organism: Vibrio sp. EJY3 (Prokaryotes > Bacteria > other Gammaproteobacteria > Vibrio)
Genes are placed on KEGG's reference pathway by orthology. The organism may not use every step.
Class: Genetic Information Processing > Folding, sorting and degradation

Ubiquitin and ubiquitin-like proteins (Ubls) are signalling messengers that control many cellular functions, such as cell proliferation, apoptosis, and DNA repair. It is suggested that Ub-protein modification evolved from prokaryotic sulfurtransfer systems. Molybdenum cofactor (Moco) and thiamin are sulfur-containing cofactors whose biosynthesis includes a key sulfur transfer step that uses unique sulfur carrier proteins, MoaD and ThiS. Ubiquitin, MoaD, and ThiS are all structurally related proteins whose C-termini are activated through adenylation by homologous E1-like enzymes. s2T biosynthesis may share similar chemistry with Moco and thiamin synthesis. In Saccharomyces cerevisiae, Urm1 and Uba4 function as part of a ubl protein conjugation system, though they have sequence homology to bacterial sulfur-transfer enzymes and the ability to function in sulfur transfer.

Interactions and regulation (reference wiring, genes placed by orthology)
- Key: -> activation, -| inhibition, => induced expression, =| repressed expression, --- binding, -+- dissociation, ..> indirect effect, -/- lost interaction, ... state change.
- VEJY3_02725 [iscS]/VEJY3_05205 [iscS]/VEJY3_18746 [iscS] -> VEJY3_17746 [TST]
- VEJY3_02725 [iscS]/VEJY3_05205 [iscS]/VEJY3_18746 [iscS] -> VEJY3_00115 [tusA]
- VEJY3_00115 [tusA] -> VEJY3_14190 [tusD]
- VEJY3_14190 [tusD] -> VEJY3_14185 [tusC]; VEJY3_07720 [tusE]
- VEJY3_07720 [tusE] -> mnmA (binding/association)
- moaD --- VEJY3_17756 [moeB]
- moaD -> VEJY3_10870 [MOCS2B]
- VEJY3_02725 [iscS]/VEJY3_05205 [iscS]/VEJY3_18746 [iscS] -> VEJY3_17756 [moeB]
- VEJY3_14180 [tusB] -> VEJY3_14185 [tusC]
- VEJY3_02725 [iscS]/VEJY3_05205 [iscS]/VEJY3_18746 [iscS] -> VEJY3_03185 [thiI]
- VEJY3_03185 [thiI] --- VEJY3_15240 [thiF]
- VEJY3_15235 [thiS] -> VEJY3_15240 [thiF]

Genes
- VEJY3_02725: cysteine desulfurase [K04487; EC 2.8.1.7]
- VEJY3_05205: cysteine desulfurase [K04487; EC 2.8.1.7]
- VEJY3_18746: cysteine desulfurase NifS [K04487; EC 2.8.1.7]
- VEJY3_17746: thiosulfate sulfurtransferase SseA [K01011; EC 2.8.1.1, 2.8.1.2]
- VEJY3_00115: sulfur transfer protein SirA [K04085; EC 2.8.1.-]
- VEJY3_14180: hypothetical protein [K07237]
- VEJY3_14185: oxidation of intracellular sulfur [K07236]
- VEJY3_14190: sulfur transfer complex subunit TusD [K07235; EC 2.8.1.-]
- [EC:2.8.1.-]
- VEJY3_07720: tRNA 2-thiouridine synthesizing protein E [K11179; EC 2.8.1.-]
- mnmA (VEJY3_05520): tRNA-specific 2-thiouridylase MnmA [K00566; EC 2.8.1.13]
- VEJY3_10870: hypothetical protein [K03635; EC 2.8.1.12]
- moaA (VEJY3_10890): molybdenum cofactor biosynthesis protein [K03639; EC 4.1.99.22]
- moaD (VEJY3_10875): molybdopterin synthase small subunit [K03636]
- VEJY3_17756: molybdopterin biosynthesis protein MoeB [K21029; EC 2.7.7.80]
- moaC (VEJY3_10880): molybdenum cofactor biosynthesis protein MoaC [K03637; EC 4.6.1.17]
- VEJY3_10885: molybdenum cofactor biosynthesis protein
- VEJY3_03185: tRNA s(4)U8 sulfurtransferase [K03151; EC 2.8.1.4]
- VEJY3_15235: sulfur carrier protein ThiS [K03154]
- VEJY3_15240: ThiF protein [K03148; EC 2.7.7.73]
